A KEGG organism pathway
Organism: Pyxidicoccus parkwayensis (Prokaryotes > Bacteria > Myxococcota > Pyxidicoccus)
Genes are placed on KEGG's reference pathway by orthology. The organism may not use every step.
Only part of this genome's gene assignments is listed here.

Genes:
* hutH (JY651_17400): histidine ammonia-lyase [K01745; EC 4.3.1.3]

Name of this pathway: Cornified envelope formation - Pyxidicoccus parkwayensis
KEGG pathway ppak04382
Class: Organismal Systems > Development and regeneration
